One subsystem of AGORA2 Helicobacter pylori 26695 1MET, a genome-scale metabolic model of Helicobacter pylori 26695 1MET, version 2.01: 6 reactions and 5 genes.
Reactions are grouped by the subsystem they have in other AGORA2 strains.

- D-Fructose 1-phosphate ⇌ Dihydroxyacetone phosphate + D-Glyceraldehyde in the cytoplasm. D-Fructose 1-Phosphate D-Glyceraldehyde-3-Phosphate-Lyase (EC 4.1.2.13), encoded by Helicobacter_pylori_26695_1MET__.RAST.CDS.185.
- GDP + H+ + D-Mannose 1-phosphate → GDP-alpha-D-mannose(2-) + phosphate in the cytoplasm. Mannose-1-Phosphate Guanylyltransferase (GDP) (EC 2.7.7.22), encoded by Helicobacter_pylori_26695_1MET__.RAST.CDS.41.
- GDP-alpha-D-mannose(2-) → GDP-4-dehydro-6-deoxy-alpha-D-mannose(2-) + H2O in the cytoplasm. GDP-D-Mannose Dehydratase (EC 4.2.1.47), encoded by Helicobacter_pylori_26695_1MET__.RAST.CDS.42.
- GDP-4-dehydro-6-deoxy-alpha-D-mannose(2-) + H+ + NADPH → GDP-L-fucose(2-) + NADP+ in the cytoplasm. GDP-L-Fucose Synthase (EC 1.1.1.271), encoded by Helicobacter_pylori_26695_1MET__.RAST.CDS.43.
- D-Mannose 1-phosphate ⇌ D-Mannose 6-phosphate in the cytoplasm. Phosphomannomutase (EC 5.4.2.8), encoded by Helicobacter_pylori_26695_1MET__.RAST.CDS.1336.
- D-Mannose 6-phosphate ⇌ D-Fructose 6-phosphate in the cytoplasm. Mannose-6-Phosphate Isomerase (EC 5.3.1.8), encoded by Helicobacter_pylori_26695_1MET__.RAST.CDS.41.

Subsystem: Fructose and mannose metabolism